# Glutaminolysis and Cancer (SMP0108773, PW109816)

Organism: Rattus norvegicus
Category: Metabolite Pathway / Disease

## Summary
The glutaminolysis pathway catabolizes glutamine to generate ATP and lactate. Glutamine not only provides a major substrate for respiration but also for the synthesis of other macromolecules, such as nucleotides, proteins and hexosamines. It also macromolecule biosynthesis, glutaminolysis also has an important role in regulating redox balance, mTOR signaling, apoptosis and autophagy. High extracellular glutamine concentrations stimulate tumor growth and are essential for cell transformation. The transportation of glutamine in and out regulates mTOR activation to coordinate cell growth and proliferation. Glutaminolysis is a series of biochemical reactions by which glutamine is degraded into glutamate, aspartate, CO2, pyruvate, lactate, alanine and citrate. Glutamine is imported through ASCT2 and SN2, once inside the cell, it can be deaminated into glutamate. Glutamate is converted into Oxoglutaric acid which then is incorporated into the TCA cycle. Once it reaches malic acid, it is transported outside the mitochondria and transformed into pyruvic acid and lactate. The oxoglutaric acid can also be transformed into citric acid which then gets turned into acetyl coa and get incorporated into the lipid synthesis

## Proteins
Succinate dehydrogenase [ubiquinone] cytochrome b small subunit, mitochondrial (Sdhd, Q6PCT8); Succinate dehydrogenase complex subunit C (Sdhc, Q641Z9); Aconitate hydratase, mitochondrial (Aco2, Q6P6V3); Succinate dehydrogenase [ubiquinone] iron-sulfur subunit, mitochondrial (Sdhb, Q0QEZ3); Succinate dehydrogenase [ubiquinone] flavoprotein subunit, mitochondrial (Sdha, Q920L2); NADP-dependent malic enzyme (Me1, P13697); Excitatory amino acid transporter 1 (Slc1a3, Q9JK43); ATP-citrate synthase (Acly, Q8VIQ1); Monocarboxylate transporter 1 (Slc16a1, P53987); Succinate--CoA ligase [ADP/GDP-forming] subunit alpha, mitochondrial (Suclg1, Q6P7S4); Dihydrolipoyllysine-residue succinyltransferase component of 2-oxoglutarate dehydrogenase complex, mitochondrial (Dlst, Q5XI35); Fumarate hydratase, mitochondrial (Fh, P14408); Succinate-CoA ligase subunit beta (Suclg2, Q499V7); Pyruvate dehydrogenase E1 component subunit beta, mitochondrial (Pdhb, Q6AY95); Pyruvate dehydrogenase E1 component subunit alpha, somatic form, mitochondrial (Pdha1, P26284); Dihydrolipoyllysine-residue acetyltransferase component of pyruvate dehydrogenase complex, mitochondrial (Dlat, Q3B7V7); Citrate synthase, mitochondrial (Cs, Q8VHF5); Isocitrate dehydrogenase [NAD] subunit alpha, mitochondrial (Idh3a, Q99NA5); Probable 2-oxoglutarate dehydrogenase E1 component DHKTD1, mitochondrial (Dhtkd1, Q4KLP0); Glutaminase kidney isoform, mitochondrial (Gls, P13264); Isocitrate dehydrogenase [NAD] subunit gamma 1, mitochondrial (Idh3g, P70577); Aspartate aminotransferase, cytoplasmic (Got1, P13221); Isocitrate dehydrogenase [NAD] subunit beta, mitochondrial (Idh3b, Q68FX0); Mitochondrial pyruvate carrier 1 (Mpc1, P63031); Dihydrolipoyl dehydrogenase, mitochondrial (Dld, Q6P6R2)

## Metabolites
Acetyl-CoA; Adenosine diphosphate; Adenosine triphosphate; Ammonia; Carbon dioxide; Citric acid; Coenzyme A; Coenzyme Q10; FAD; FADH; Fumaric acid; Guanosine diphosphate; Guanosine triphosphate; Hydrogen Ion; Hydrogen carbonate; Hydrogen ion; Isocitric acid; L-Alanine; L-Aspartic acid; L-Glutamic acid; L-Glutamine; L-Lactic acid; L-Leucine; L-Malic acid; NAD; NADH; NADP; NADPH; Oxalacetic acid; Oxoglutaric acid; Phosphate; Pyruvic acid; QH2; Succinic acid; Succinyl-CoA; Water; cis-Aconitic acid

## Reactions
1. Transport: L-Glutamine [Extracellular Space] => L-Glutamine [Cytoplasm]; transporter: Excitatory amino acid transporter 1 (Slc1a3)
2. Transport: L-Glutamine [Cytosol] + L-Leucine [Extracellular Space] => L-Glutamine [Extracellular Space] + L-Leucine [Cytosol]
3. Transport: L-Glutamine [Cytosol] => L-Glutamine [Mitochondrion]; transporter: Glutamine transporter, mitochondrial (Slc1a3)
4. L-Glutamine => L-Glutamic acid + Ammonia; catalyst: Glutaminase kidney isoform, mitochondrial (Gls)
5. L-Glutamic acid + NAD => Hydrogen ion + NADH + Oxoglutaric acid
6. Coenzyme A + Oxoglutaric acid + NAD => Succinyl-CoA + Carbon dioxide + NADH + Hydrogen Ion; catalyst: Oxoglutarate dehydrogenase complex (Dlst, Dhtkd1, Dld); EC 1.2.4.2; in Mitochondrial Matrix
7. Succinyl-CoA + Phosphate + Guanosine diphosphate <=> Succinic acid + Coenzyme A + Guanosine triphosphate; catalyst: Succinyl-CoA ligase (Suclg1, Suclg2); in Mitochondrial Matrix
8. Succinic acid + Coenzyme Q10 + FAD <=> Fumaric acid + FADH + QH2; catalyst: mutant succinate dehydrogenase (Sdhd, Sdhb, Sdhc, Sdha); EC 1.3.5.1
9. Oxoglutaric acid + Carbon dioxide => Citric acid; catalyst: Aconitate hydratase, mitochondrial (Aco2)
10. Citric acid <=> Water + cis-Aconitic acid; catalyst: Aconitate hydratase, mitochondrial (Aco2); EC 4.2.1.3; in Mitochondrion
11. Water + cis-Aconitic acid <=> Isocitric acid; catalyst: Aconitate hydratase, mitochondrial (Aco2); EC 4.2.1.3; in Mitochondrion
12. Isocitric acid + NAD => Carbon dioxide + Oxoglutaric acid + NADH + Hydrogen Ion; catalyst: Isocitrate dehydrogenase (Idh3b, Idh3a, Idh3g); EC 1.1.1.41; in Mitochondrial Matrix
13. Coenzyme A + Citric acid + Adenosine triphosphate => Adenosine diphosphate + Oxalacetic acid + Acetyl-CoA; catalyst: ATP-citrate synthase (Acly); EC 2.3.3.8
14. Acetyl-CoA + Water + Oxalacetic acid => Coenzyme A + Citric acid; catalyst: Citrate synthase, mitochondrial (Cs); EC 2.3.3.1; in Mitochondrial Matrix
15. L-Glutamic acid + Oxalacetic acid => Oxoglutaric acid + L-Aspartic acid; catalyst: Aspartate aminotransferase, mitochondrial (Got1)
16. L-Malic acid + NAD <=> Oxalacetic acid + NADH + Hydrogen Ion; in Mitochondrial Matrix
17. L-Malic acid <=> Fumaric acid + Water; catalyst: Fumarate hydratase, mitochondrial (Fh); EC 4.2.1.2; in Mitochondrial Matrix
18. L-Malic acid + NADP => Hydrogen Ion + Pyruvic acid + Carbon dioxide + NADPH; catalyst: NADP-dependent malic enzyme (Me1)
19. Transport: Pyruvic acid [Cytosol] => Pyruvic acid [Mitochondrial Matrix]; transporter: Mitochondrial pyruvate carrier 1 (Mpc1)
20. Pyruvic acid + Adenosine triphosphate + Hydrogen carbonate => Oxalacetic acid + Phosphate + Adenosine diphosphate; catalyst: Pyruvate carboxylase, mitochondrial; EC 6.4.1.1; in Mitochondrial Matrix
21. Pyruvic acid + Coenzyme A + NAD => Acetyl-CoA + Carbon dioxide + NADH; catalyst: Pyruvate dehydrogenase complex (Pdhb, Pdha1, Dlat, Dld); EC 1.2.4.1; in Mitochondrial Matrix
22. L-Glutamic acid + Pyruvic acid => Oxoglutaric acid + L-Alanine; catalyst: glutamate-pyruvate aminotransferase; EC 2.6.1.2
23. NADH + Hydrogen Ion + Pyruvic acid => L-Lactic acid + NAD
24. Transport: L-Lactic acid [Cytosol] => L-Lactic acid [Extracellular Space]; transporter: Monocarboxylate transporter 1 (Slc16a1)

## Linked pathways
Glycolysis (SMP0000040) via Pyruvic acid; Mitochondrial Electron Transport Chain (SMP0000355) via FADH

## References
PMID 28301735, PMID 25964345, PMID 2025639, PMID 8158120, PMID 19341700, PMID 15489334, PMID 1581353, PMID 3571977, PMID 22673903, PMID 19423663, PMID 11237704, PMID 9286695, PMID 8240232, PMID 1918017, PMID 3422742